Coenzyme metabolism > iron-sulfur cluster assembly machinery > cytosolic CIA system > transfer phase > assembly factor (NAR1)
Cucumis sativus L., MapMan bin assignment (PLAZA 5.0)

Identifier: 7.11.3.2.4
Parent bin: Coenzyme metabolism > iron-sulfur cluster assembly machinery > cytosolic CIA system > transfer phase

Genes assigned to this bin (2):
- CsaV3_UNG059470
- CsaV3_1G015810
